Riboflavin/FAD biosynthesis in Lawsonella clevelandensis X1698

Genome GCF_001281505.1 (Actinomycetota); 7 of 12 orthologous groups present.

- ribA, GTP cyclohydrolase II (COG0807; EC 3.5.4.25): AL705_RS00330 (WP_063665711.1, 454 aa)
  GTP + 4 H2O = 2,5-diamino-6-hydroxy-4-(5-phosphoribosylamino)-pyrimidine + formate + 2 phosphate + 3 H(+)
- RibD1, Diaminohydroxyphosphoribosylaminopyrimidine deaminase (COG0117; EC 3.5.4.26): AL705_RS00345 (WP_082345248.1, 368 aa)
  2,5-diamino-6-hydroxy-4-(5-phosphoribosylamino)-pyrimidine + H2O + H(+) = 5-amino-6-(5-phospho-D-ribosylamino)uracil + NH4(+)
- RibD2, 5-amino-6-(5-phosphoribosylamino)uracil reductase (COG1985; EC 1.1.1.193): AL705_RS00345 (WP_082345248.1, 368 aa)
  5-amino-6-(5-phospho-D-ribitylamino)uracil + NADP(+) = 5-amino-6-(5-phospho-D-ribosylamino)uracil + NADPH + H(+)
- RibB, 3,4-dihydroxy-2-butanone 4-phosphate synthase (COG0108; EC 4.1.99.12): AL705_RS00330 (WP_063665711.1, 454 aa)
  D-ribulose 5-phosphate = (2S)-2-hydroxy-3-oxobutyl phosphate + formate + H(+)
- RibE, 6,7-dimethyl-8-ribityllumazine synthase (COG0054; EC 2.5.1.78): AL705_RS00325 (WP_053961316.1, 158 aa)
  (2S)-2-hydroxy-3-oxobutyl phosphate + 5-amino-6-(D-ribitylamino)uracil = 6,7-dimethyl-8-(1-D-ribityl)lumazine + phosphate + 2 H2O + H(+)
- RibC, Riboflavin synthase (COG0307; EC 2.5.1.9): AL705_RS00340 (WP_053961318.1, 198 aa)
  2 6,7-dimethyl-8-(1-D-ribityl)lumazine + H(+) = 5-amino-6-(D-ribitylamino)uracil + riboflavin
- RibF1, FAD synthase (COG0196; EC 2.7.7.2): AL705_RS01010 (WP_237023741.1, 329 aa)
  FMN + ATP + H(+) = FAD + diphosphate
Not found in this genome: gch3 (COG2429), ArfB (COG1402), RibCA (COG1731), RifK (COG1339), RibL (COG0615)
